A KEGG organism pathway
Organism: Candidatus Bathyarchaeota archaeon BA2 (Prokaryotes > Archaea > Bathyarchaeota > unclassified Bathyarchaeota)
The steps and any description are KEGG's general ones. This genome's genes are matched to them by orthology.
Only part of this genome's gene assignments is listed here.

Reaction sequence 1 (genes listed for only part of it):
Step 1: L-Aspartate => 4-Phospho-L-aspartate. Reaction R00480.
Step 2: 4-Phospho-L-aspartate => L-Aspartate 4-semialdehyde. L-Aspartate 4-semialdehyde + Orthophosphate + NADP+ <=> 4-Phospho-L-aspartate + NADPH + H+ (R02291, EC 1.2.1.11). Catalysed by aspartate-semialdehyde dehydrogenase: asd (AOA66_0829).
Step 3: L-Aspartate 4-semialdehyde <=> L-Homoserine. L-Homoserine + NAD+ <=> L-Aspartate 4-semialdehyde + NADH + H+ (R01773, EC 1.1.1.3). Catalysed by homoserine dehydrogenase: AOA66_0274. Alternatively: L-Homoserine + NADP+ <=> L-Aspartate 4-semialdehyde + NADPH + H+ (R01775, EC 1.1.1.3). Catalysed by homoserine dehydrogenase: AOA66_0274.
Step 4: L-Homoserine <=> O-Succinyl-L-homoserine. Reaction R01777.
Step 5: O-Succinyl-L-homoserine => L-Cystathionine. Reaction R03260.
Step 6: From the product of step 3: L-Homoserine => O-Phospho-L-homoserine. ATP + L-Homoserine <=> ADP + O-Phospho-L-homoserine (R01771, EC 2.7.1.39). Catalysed by homoserine kinase: thrB (AOA66_0276).
Step 7: O-Phospho-L-homoserine => L-Cystathionine. Reaction R13363.
Step 8: L-Cystathionine => L-Homocysteine. Reaction R01286.
Step 9: L-Homocysteine => L-Methionine. 5-Methyltetrahydropteroyltri-L-glutamate + L-Homocysteine <=> Tetrahydropteroyltri-L-glutamate + L-Methionine (R04405, EC 2.1.1.14). Catalysed by 5-methyltetrahydropteroyltriglutamate--homocysteine methyltransferase: AOA66_0421.

Reaction sequence 2 (genes listed for only part of it):
Step 1: L-Methionine => S-Adenosyl-L-methionine. Orthophosphate + Diphosphate + S-Adenosyl-L-methionine <=> ATP + L-Methionine + H2O (R00177, EC 2.5.1.6). Catalysed by S-adenosylmethionine synthetase: mat (AOA66_0588).
Step 2: S-Adenosyl-L-methionine => S-Adenosyl-L-homocysteine. Reaction R04858.
Step 3: S-Adenosyl-L-homocysteine => L-Homocysteine. S-Adenosyl-L-homocysteine + H2O <=> Adenosine + L-Homocysteine (R00192, EC 3.13.2.1). Catalysed by adenosylhomocysteinase: AOA66_1198.
Step 4: L-Serine + L-Homocysteine => L-Cystathionine. Reaction R01290.

Further reactions:
S-Methyl-5-thio-D-ribose 1-phosphate <=> S-Methyl-5-thio-D-ribulose 1-phosphate (R04420, EC 5.3.1.23). Catalysed by methylthioribose-1-phosphate isomerase: AOA66_0682.
L-Methionine => Methanethiol. L-Methionine + H2O <=> Methanethiol + Ammonia + 2-Oxobutanoate (R00654, EC 4.4.1.11). Catalysed by methionine-gamma-lyase: AOA66_1742.
5'-S-Methyl-5'-thioinosine => S-Methyl-5-thio-D-ribose 1-phosphate. 5'-S-Methyl-5'-thioinosine + Orthophosphate <=> Hypoxanthine + S-Methyl-5-thio-D-ribose 1-phosphate (R09668, EC 2.4.2.44). Catalysed by 5'-methylthioinosine phosphorylase: AOA66_0323.
L-Aspartate 4-semialdehyde => L-Homocysteine. Hydrogen sulfide + L-Aspartate 4-semialdehyde + 2 Reduced ferredoxin + 2 H+ <=> L-Homocysteine + H2O + 2 Oxidized ferredoxin (R12505, EC 2.8.1.16). Catalysed by L-aspartate semialdehyde sulfurtransferase: guaB_3 (AOA66_0665); L-aspartate semialdehyde sulfurtransferase ferredoxin: vorD (AOA66_0666).
3-Sulfino-L-alanine => 3-Sulfinylpyruvate. 3-Sulfino-L-alanine + 2-Oxoglutarate <=> 3-Sulfinylpyruvate + L-Glutamate (R02619, EC 2.6.1.1). Catalysed by aspartate aminotransferase: aspC_1 (AOA66_0838).
L-Cysteine <=> Mercaptopyruvate. L-Cysteine + 2-Oxoglutarate <=> Mercaptopyruvate + Glutamate (R00896, EC 2.6.1.1). Catalysed by aspartate aminotransferase: aspC_1.
L-Cysteate <=> 3-Sulfopyruvate. L-Cysteate + 2-Oxoglutarate <=> 3-Sulfopyruvate + L-Glutamate (R02433, EC 2.6.1.1). Catalysed by aspartate aminotransferase: aspC_1.
L-Serine => O-Phospho-L-serine. ADP + L-Serine <=> AMP + O-Phospho-L-serine (R12342, EC 2.7.1.226). Catalysed by L-serine kinase (ADP): AOA66_1092.
3-Phosphonooxypyruvate <=> 3-Phospho-D-glycerate. 3-Phospho-D-glycerate + NAD+ <=> 3-Phosphonooxypyruvate + NADH + H+ (R01513, EC 1.1.1.95). Catalysed by D-3-phosphoglycerate dehydrogenase / 2-oxoglutarate reductase: gyaR (AOA66_0310).

The pathway described above: Cysteine and methionine metabolism - Candidatus Bathyarchaeota archaeon BA2
KEGG pathway barb00270
Class: Metabolism > Amino acid metabolism
